Isopentenyl diphosphate biosynthesis via mevalonate pathway in Copsychus sechellarum

Class: Isoprenoid biosynthesis. Proteins placed by automatic annotation (unreviewed entries).

Sub-pathway: isopentenyl diphosphate from (R)-mevalonate
Step 1 of 3: mevalonate kinase (EC 2.7.1.36). Genes: Mvk (COPSEC_R00103, A0A851VKA0)
  (R)-mevalonate + ATP = (R)-5-phosphomevalonate + ADP + H(+) [RHEA:17065]

Not placed at a step:
Other members. Genes: Pmvk (COPSEC_R09201, A0A851VS69)
